Glycerol degradation via glycerol kinase pathway in Halanaerobium kushneri

Class: Polyol metabolism. Proteins placed by automatic annotation (unreviewed entries).

Sub-pathway: sn-glycerol 3-phosphate from glycerol
Step 1 of 1: glycerol kinase (EC 2.7.1.30). Genes: glpK (SAMN05421834_11187, A0A1N6XGZ2)
  glycerol + ATP = sn-glycerol 3-phosphate + ADP + H(+) [RHEA:21644]
